Organism: Marchantia polymorpha
Source: MapMan bin assignment (PLAZA 5.0)

Genes assigned to this bin (3):
- Mapoly0014s0189
- Mapoly0007s0119
- Mapoly0037s0018

MapMan bin: Lipid metabolism > lipid degradation > fatty acid degradation > core beta-oxidation > acyl CoA oxidase (ACX)
Identifier: 5.7.3.2.1
Parent bin: Lipid metabolism > lipid degradation > fatty acid degradation > core beta-oxidation
